Spliceosome - Schistosoma haematobium (urinary blood fluke)
KEGG pathway shx03040
Organism: Schistosoma haematobium (urinary blood fluke) (Eukaryotes > Animals > other Protostomes > Flatworms)
Genes are placed on KEGG's reference pathway by orthology. The organism may not use every step.
Class: Genetic Information Processing > Transcription

Genes
  DDX46_1 (MS3_00003331): putative ATP-dependent RNA helicase ddx46 [K12811; EC 5.6.2.7]
  DHX16 (MS3_00001520): putative pre-mRNA-splicing factor ATP-dependent RNA helicase dhx16 [K12813; EC 5.6.2.6]
  DHX38 (MS3_00007967): Pre-mRNA-splicing factor ATP-dependent RNA helicase PRP16 [K12815; EC 5.6.2.6]
  CDC40 (MS3_00008827): pre-mRNA-processing factor 17 [K12816]
  PRPF18 (MS3_00003443): Pre-mRNA-splicing factor 18 [K12817]
  DHX8_1 (MS3_00002136): ATP-dependent RNA helicase dhx8, variant 4 [K12818; EC 5.6.2.6]
  SLU7 (MS3_00001571): mRNA splicing protein [K12819]
  SNRPD1_1 (MS3_00003904): Small nuclear ribonucleoprotein Sm D1, variant 2 [K11087]
  SNRPD2 (MS3_00004598): Small nuclear ribonucleoprotein Sm D2 [K11096]
  SNRPD3 (MS3_00006911): Small nuclear ribonucleoprotein Sm D3 [K11088]
  MS3_00009136: hypothetical protein [K11091]
  MS3_00005456: hypothetical protein [K11095]
  PRPF40A_1 (MS3_00007314): PRP40 pre-mRNA processing factor 40 [K12821]
  MS3_00005787: hypothetical protein [K13098]
  SNRPA1 (MS3_00005320): U2 small nuclear ribonucleoprotein A' [K11092]
  SF3A1 (MS3_00002786): splicing factor 3a, subunit 1 [K12825]
  SF3A2_1 (MS3_00004695): Splicing factor 3A subunit 2, variant 2 [K12826]
  SF3B1_1 (MS3_00001782): Splicing factor 3B subunit 1, variant 2 [K12828]
  SF3B2 (MS3_00004012): Splicing factor 3B subunit 2 [K12829]
  SF3B4 (MS3_00008727): Splicing factor 3B subunit 4 [K12831]
  SF3B5 (MS3_00011036): Splicing factor 3B subunit 5 [K12832]
  PHF5A (MS3_00003389): PHD finger-like domain-containing protein 5A [K12834]
  DDX42_1 (MS3_00002428): ATP-dependent RNA helicase ddx42 [K12835; EC 5.6.2.7]
  U2AF1_1 (MS3_00002938): Splicing factor U2AF 26 kDa subunit [K12836]
  U2AF2 (MS3_00003258): U2 small nuclear RNA auxiliary factor 2 [K12837]
  PUF60_5 (MS3_00007895): Poly(U)-binding-splicing factor puf60, variant 2 [K12838]
  SMNDC1_1 (MS3_00003800): Survival of motor neuron--splicing factor 30 [K12839]
  MS3_00009849: hypothetical protein [K12841]
  U2SURP (MS3_00008874): U2 snRNP-associated SURP domain-containing protein [K12842]
  LSM3 (MS3_00006528): U4/U6-U5 snRNP complex subunit lsm3 [K12622]
  LSM4_1 (MS3_00003732): RNA processing protein [K12623]
  PRPF3_1 (MS3_00006760): U4/U6 small nuclear ribonucleoprotein Prp3 [K12843]
  PRPF4_2 (MS3_00006492): U4/U6 small nuclear ribonucleoprotein Prp4 [K12662]
  MS3_00005198: hypothetical protein [K09567; EC 5.2.1.8]
  PRPF31 (MS3_00002439): U4/U6 small nuclear ribonucleoprotein Prp31 [K12844]
  NHP2L1 (MS3_00010236): NHP2-like protein 1 [K12845]
  SNRNP27 (MS3_00001376): U4/U6.U5 small nuclear ribonucleoprotein [K12846]
  USP39_1 (MS3_00003682): U4/U6.U5 tri-snRNP-associated protein 2 [K12847]
  SART1 (MS3_00006773): U4/U6.U5 tri-snRNP-associated protein 1 [K11984]
  PRPF38A_1 (MS3_00003650): Pre-mRNA-splicing factor 38A, variant 2 [K12849]
  PRPF6 (MS3_00003310): Pre-mRNA-processing factor 6 [K12855]
  PRPF8_1 (MS3_00006879): Pre-mRNA-processing-splicing factor 8, variant 2 [K12856]
  SNRNP40_1 (MS3_00003777): U5 small nuclear ribonucleoprotein, variant 2 [K12857]
  DDX23_1 (MS3_00002002): DEAD (Asp-Glu-Ala-Asp) box polypeptide 23 [K12858; EC 5.6.2.7]
  CDC5L_1 (MS3_00009054): CDC5 cell division cycle 5-like protein [K12860]
  BCAS2 (MS3_00001850): Pre-mRNA-splicing factor SPF27 [K12861]
  MS3_00007854: hypothetical protein [K12862]
  CWC15 (MS3_00009673): complexed with cef1p [K12863]
  CTNNBL1_2 (MS3_00008773): Beta-catenin-like protein 1 [K12864]
  HSPA8_1 (MS3_00001888): Heat shock cognate 71 kDa protein [K03283]
  HSPA8_2 (MS3_00001889): Heat shock cognate 71 kDa protein [K03283]
  HSPA8_3 (MS3_00001890): Heat shock cognate 71 kDa protein [K03283]
  HSPA8_4 (MS3_00001891): Heat shock cognate 71 kDa protein [K03283]
  HSPA8_5 (MS3_00001892): Heat shock cognate 71 kDa protein [K03283]
  HSPA8_6 (MS3_00010192): Heat shock cognate 71 kDa protein [K03283]
  HSPA8_7 (MS3_00010193): Heat shock cognate 71 kDa protein [K03283]
  WBP11_1 (MS3_00003881): WW domain-binding protein 11 [K12866]
  WBP11_3 (MS3_00008233): WW domain-binding protein 11 [K12866]
  XAB2 (MS3_00008928): Pre-mRNA-splicing factor SYF1 [K12867]
  SYF2_1 (MS3_00009106): pre-mRNA-splicing factor syf2 [K12868]
  PPIL1_1 (MS3_00005672): Peptidyl-prolyl cis-trans isomerase-like 1 [K12733; EC 5.2.1.8]
  MS3_00003550: hypothetical protein [K09564; EC 5.2.1.8]
  RBM22 (MS3_00003775): RNA binding motif protein 22 [K12872]
  BUD31 (MS3_00008002): Component of the SF3b subcomplex of the U2 snRNP [K12873]
  MS3_00006156: hypothetical protein [K12874]
  EIF4A3 (MS3_00002897): Eukaryotic initiation factor 4A-III [K13025; EC 5.6.2.7]
  EIF4AIII (MS3_00006889): Eukaryotic initiation factor 4A-III [K13025; EC 5.6.2.7]
  RBM8A_1 (MS3_00010643): RNA-binding protein 8A, variant 2 [K12876]
  THOC1_1 (MS3_00020002): THO complex subunit 1 [K12878]
  THOC2_1 (MS3_00008099): THO complex subunit 2 [K12879]
  THOC3 (MS3_00009151): THO complex subunit 3 [K12880]
  ALYREF2 (MS3_00011034): Aly/REF export factor 2 [K12881]
  NCBP1 (MS3_00002926): Nuclear cap-binding protein subunit 1 [K12882]
  NCBP2 (MS3_00007118): Nuclear cap-binding protein subunit 2 [K12883]
  MS3_00010922: hypothetical protein [K12741]
  MS3_00002139: hypothetical protein [K12886]
  MS3_00009665: hypothetical protein [K12886]
  SRSF9 (MS3_00000694): Serine/arginine-rich splicing factor 9 [K12890]
  SRSF2 (MS3_00006595): Serine arginine-rich splicing factor 2 [K12891]
  SRSF4_1 (MS3_00010147): serine arginine-rich splicing factor, variant 2 [K12893]
  TPRG1L_1 (MS3_00004176): Tumor protein p63 regulated [K12896]
  SRSF7_1 (MS3_00004850): serine arginine-rich splicing factor [K12896]
  TRA2B_2 (MS3_00008559): transformer 2 beta, variant 2 [K12897]
  SCL25A (MS3_00004548): Arginine/serine-rich splicing factor scl25a transcript I [K12900]
